Organism: Salvia bowleyana
Source: MapMan bin assignment (PLAZA 5.0)

Genes assigned to this bin (4):
SalBow6G1111, SalBow6G6828, SalBow8G0066, SalBow8G2900

MapMan bin: Protein modification > glycosylation > O-linked glycosylation > hydroxyproline O-linked glycosylation > arabinosyltransferase (RRA)
Identifier: 18.1.2.1.4
Parent bin: Protein modification > glycosylation > O-linked glycosylation > hydroxyproline O-linked glycosylation
